RNA processing > pre-mRNA splicing > U2-type-intron-specific major spliceosome > U2 small nuclear ribonucleoprotein particle (snRNP) > U2AF pre-RNA splicing auxiliary factor heterodimer
Malus domestica, MapMan bin assignment (PLAZA 5.0)

Identifier: 16.2.1.2.11
Parent bin: RNA processing > pre-mRNA splicing > U2-type-intron-specific major spliceosome > U2 small nuclear ribonucleoprotein particle (snRNP)
Child terms with annotated genes: RNA processing > pre-mRNA splicing > U2-type-intron-specific major spliceosome > U2 small nuclear ribonucleoprotein particle (snRNP) > U2AF pre-RNA splicing auxiliary factor heterodimer > small subunit U2AF1/U2AF35 (6); RNA processing > pre-mRNA splicing > U2-type-intron-specific major spliceosome > U2 small nuclear ribonucleoprotein particle (snRNP) > U2AF pre-RNA splicing auxiliary factor heterodimer > large subunit U2AF2/U2AF65 (4)

RNA processing > pre-mRNA splicing > U2-type-intron-specific major spliceosome > U2 small nuclear ribonucleoprotein particle (snRNP) > U2AF pre-RNA splicing auxiliary factor heterodimer > small subunit U2AF1/U2AF35 (6):
- MD00G1150600
- MD14G1014800
- MD12G1016800
- MD11G1156400
- MD03G1134200
- MD12G1094300

RNA processing > pre-mRNA splicing > U2-type-intron-specific major spliceosome > U2 small nuclear ribonucleoprotein particle (snRNP) > U2AF pre-RNA splicing auxiliary factor heterodimer > large subunit U2AF2/U2AF65 (4):
MD02G1151300, MD05G1315100, MD10G1296400, MD15G1265800
